Organism: Conexibacter arvalis. Proteins placed by automatic annotation (unreviewed entries).

Sub-pathway: iminoaspartate from L-aspartate (oxidase route)
Step 1 of 1: L-aspartate oxidase (EC 1.4.3.16). Genes: BDZ31_002079 (A0A840IE43)
  L-aspartate + O2 = iminosuccinate + H2O2 [RHEA:25876]

Sub-pathway: nicotinate D-ribonucleotide from nicotinate
Step 1 of 1: nicotinate phosphoribosyltransferase (EC 6.3.4.21); nicotinate-nucleotide diphosphorylase (carboxylating) (EC 2.4.2.19). Genes: BDZ31_000710 (A0A840I8D1)
  5-phospho-alpha-D-ribose 1-diphosphate + nicotinate + ATP + H2O = nicotinate beta-D-ribonucleotide + ADP + phosphate + diphosphate [RHEA:36163]
  nicotinate beta-D-ribonucleotide + CO2 + diphosphate = quinolinate + 5-phospho-alpha-D-ribose 1-diphosphate + 2 H(+) [RHEA:12733]

Sub-pathway: nicotinate D-ribonucleotide from quinolinate
Step 1 of 1: nicotinate-nucleotide diphosphorylase (carboxylating) (EC 2.4.2.19). Genes: BDZ31_004043 (A0A840IHK7)
  nicotinate beta-D-ribonucleotide + CO2 + diphosphate = quinolinate + 5-phospho-alpha-D-ribose 1-diphosphate + 2 H(+) [RHEA:12733]

Sub-pathway: deamido-NAD(+) from nicotinate D-ribonucleotide
Step 1 of 1: nicotinate-nucleotide adenylyltransferase (EC 2.7.7.18). Genes: nadD (BDZ31_003423, A0A840IG36)
  nicotinate beta-D-ribonucleotide + ATP + H(+) = deamido-NAD(+) + diphosphate [RHEA:22860]

Sub-pathway: NAD(+) from deamido-NAD(+) (L-Gln route)
Step 1 of 1: NAD(+) synthase (glutamine-hydrolyzing) (EC 6.3.5.1). Genes: nadE (BDZ31_003217, A0A840IFI9)
  deamido-NAD(+) + L-glutamine + ATP + H2O = L-glutamate + AMP + diphosphate + NAD(+) + H(+) [RHEA:24384]

Not placed at a step:
Other members. Genes: BDZ31_004044 (A0A840IJV1)

Pathway: NAD(+) biosynthesis (cofactor biosynthesis) in Conexibacter arvalis.
